Organism: Methanosalsum zhilinae DSM 4017, genome GCF_000217995.1 (Euryarchaeota); 8 of 12 orthologous groups of one pathway present.

- MetL1, Aspartate kinase (COG0527; EC 2.7.2.4): MZHIL_RS08690 (WP_048815562.1, 470 aa)
- Asd, Aspartate-semialdehyde dehydrogenase (COG0136; EC 1.2.1.11): MZHIL_RS09930 (WP_013899245.1, 343 aa)
- DapA, 4-hydroxy-tetrahydrodipicolinate synthase (COG0329; EC 4.3.3.7): MZHIL_RS01605 (WP_013897622.1, 291 aa)
- DapB, 4-hydroxy-tetrahydrodipicolinate reductase (COG0289; EC 1.17.1.8): MZHIL_RS01610 (WP_013897623.1, 263 aa)
- AbgB, N-acetyldiaminopimelate deacetylase (COG1473; EC 3.5.1.47): MZHIL_RS01675 (WP_013897638.1, 399 aa)
- DapF, Diaminopimelate epimerase (COG0253; EC 5.1.1.7): MZHIL_RS07415 (WP_013898752.1, 274 aa)
- LysA, Diaminopimelate decarboxylase (COG0019; EC 4.1.1.20): MZHIL_RS03495 (WP_013897992.1, 426 aa)
- LysX, LysW-2-aminoadipate ligase (COG0189; EC 6.3.2.43): MZHIL_RS03400 (WP_281034000.1, 297 aa), MZHIL_RS03410 (WP_013897975.1, 304 aa), MZHIL_RS07940 (WP_083812379.1, 304 aa)
Not found in this genome: DapD (COG2171), ARO8 (COG1167), Lys2b (COG3320), Saccharopine reductase (COG1748)

Pathway or system: Lysine biosynthesis.
